Organism: Bos taurus

Ligands in cell-cell communication lists:
1. MDK: listed by ConnectomeDB2025; inferred from the human pair; PMID 18851943

Receptor: TSPAN1
Protein name: Tetraspanin-1